A KEGG organism pathway
Organism: Sulfurospirillum multivorans (Prokaryotes > Bacteria > Campylobacterota > Sulfurospirillum)
Genes are placed on KEGG's reference pathway by orthology. The organism may not use every step.

Reactions
  Phosphonoacetaldehyde => Acetaldehyde. Phosphonoacetaldehyde + H2O <=> Acetaldehyde + Orthophosphate (R00747, EC 3.11.1.1). Catalysed by phosphonoacetaldehyde hydrolase: SMUL_2959.
  alpha-D-Ribose 1,2-cyclic phosphate 5-phosphate => D-Ribose 1,5-bisphosphate. alpha-D-Ribose 1,2-cyclic phosphate 5-phosphate + H2O <=> D-Ribose 1,5-bisphosphate (R10205, EC 3.1.4.55). Catalysed by phosphoribosyl 1,2-cyclic phosphate phosphodiesterase: SMUL_1353.
  2-Aminoethylphosphonate => Phosphonoacetaldehyde. 2-Aminoethylphosphonate + Pyruvate <=> Phosphonoacetaldehyde + L-Alanine (R04152, EC 2.6.1.37). Catalysed by 2-aminoethylphosphonate-pyruvate transaminase: phnW (SMUL_2960).

This pathway is Phosphonate and phosphinate metabolism - Sulfurospirillum multivorans.
KEGG pathway smul00440
Class: Metabolism > Metabolism of other amino acids
